Type IV secretion system in Filimonas lacunae NBRC 104114

Genome GCF_002355595.1 (Bacteroidota); 3 of 18 orthologous groups present.

- VirB4, Type IV secretion system ATPase VirB4 (COG3451): FLA_RS02145 (WP_076381759.1, 818 aa)
- VirD4, Type IV secretion/DNA transfer system ATPase VirD4/TraG/TraD (COG3505): FLA_RS02190 (WP_231940379.1, 559 aa)
- TrbF, Type IV secretion/DNA transfer system protein TrbF, VirB8/TrbF family (COG3701): FLA_RS02095 (WP_076381749.1, 205 aa)
Not found in this genome: VirB1 (COG6031), VirB2 (COG3838), VirB3 (COG3702), VirB5 (COG6032), VirB6 (COG3704), VirB7 (COG6033), VirB8 (COG3736), VirB9 (COG3504), VirB10 (COG2948), VirB11 (COG0630), VirD2 (COG3843), VirJ (COG3946), TraF (COG4959), TrbD (COG5268), TrbL (COG3846)
